# Cytoskeleton > microfilament network > actin polymerisation > Arp2/3 actin polymerization initiation complex > ArpC5 component

Organism: Arabidopsis thaliana
Source: MapMan bin assignment (Mercator4 X4, Ensembl Plants 39)

Genes assigned to this bin (2):
- AT5G65274 (ARP2/3 complex 16 kDa subunit (p16-Arc))
- CRK

Identifier: 20.2.2.1.7
Parent bin: Cytoskeleton > microfilament network > actin polymerisation > Arp2/3 actin polymerization initiation complex
